MapMan bin: Coenzyme metabolism > iron-sulfur cluster assembly machinery > plastidial SUF system > assembly phase > SUF-SE sulfur transfer complex
Species: Oryza sativa Japonica Group
Database: MapMan bin assignment (MapMan store resource 541)
Identifier: 7.11.1.1.2
Parent bin: Coenzyme metabolism > iron-sulfur cluster assembly machinery > plastidial SUF system > assembly phase
Child terms with annotated genes: Coenzyme metabolism > iron-sulfur cluster assembly machinery > plastidial SUF system > assembly phase > SUF-SE sulfur transfer complex > cysteine desulfurase component NFS2 (1); Coenzyme metabolism > iron-sulfur cluster assembly machinery > plastidial SUF system > assembly phase > SUF-SE sulfur transfer complex > cysteine desulfurase activator component SUF-E2/3 (1)

Coenzyme metabolism > iron-sulfur cluster assembly machinery > plastidial SUF system > assembly phase > SUF-SE sulfur transfer complex > cysteine desulfurase component NFS2 (1):
- LOC4351999 (cysteine desulfurase 1, chloroplastic)

Coenzyme metabolism > iron-sulfur cluster assembly machinery > plastidial SUF system > assembly phase > SUF-SE sulfur transfer complex > cysteine desulfurase activator component SUF-E2/3 (1):
LOC107275865
